Organism: Mus musculus (translated from human by orthology)
Evidence: text mining, prediction, high-throughput screens or automatic expansion of pathway diagrams; not curated as such by hand

Text-mined or predicted regulation:
- Transcription factors without a cited paper, each regulates transcription of [this gene product]: Cebpa, E2f1, Egr1, Esr1, Fos, Foxa1, Gata3, Mitf, Stat1, Tfap2c, Tp53 [PAZAR, DoRothEA confidence D]; Ebf1, Mef2c, Nr5a2, Relb, Tcf7 [ReMap, DoRothEA confidence D]

Target: Tvp23a
Identifier: Q6NVH0